Glutathione biosynthesis

Organism: Quercus lobata
Source: Plant Reactome R-QLO-1119483

Inferred computationally, by protein orthology, from the curated rice pathway; names of forms and residue numbers follow that pathway's proteins.

Part of: Cofactor biosyntheses

Steps:

1. glutathione synthetase
gGluCys + ATP + Gly => GSH + Pi + ADP
Compartment: cytosol
Enzyme or catalyst: QL03p004251, glutathione synthase activity (EC 6.3.2.3)
Where:
  gGluCys = L-gamma-glutamyl-L-cysteinate(1-)
  Gly = glycine zwitterion
  GSH = glutathionate(1-)

Participating genes (1): QL03p004251